# Mismatch repair - Acholeplasma oculi
KEGG pathway aoc03430
Organism: Acholeplasma oculi (Prokaryotes > Bacteria > Mycoplasmatota > Acholeplasma)
Derived from the reference map by orthology, which does not show that the pathway is active here.
Class: Genetic Information Processing > Replication and repair

Genes
  mutS (Aocu_10040): DNA mismatch repair protein MutS [K03555]
  mutS2 (Aocu_09210): Endonuclease MutS2 [K07456]
  mutL (Aocu_10030): DNA mismatch repair protein MutL [K03572]
  Aocu_00440: ATP-dependent DNA helicase, UvrD/REP type [K03657; EC 5.6.2.4]
  Aocu_00450: ATP-dependent DNA helicase UvrD/REP type [K03657; EC 5.6.2.4]
  uvrD (Aocu_02050): DNA helicase II [K03657; EC 5.6.2.4]
  Aocu_02220: ATP-dependent DNA helicase [K03657; EC 5.6.2.4]
  xseA (Aocu_06200): Exodeoxyribonuclease VII, large subunit [K03601; EC 3.1.11.6]
  xseB (Aocu_06210): Exodeoxyribonuclease VII, small subunit [K03602; EC 3.1.11.6]
  ssb1 (Aocu_07630): Single-stranded DNA-binding protein Ssb [K03111]
  ssb2 (Aocu_12720): Single-stranded DNA-binding protein Ssb [K03111]
  dnaE (Aocu_12260): DNA polymerase III, alpha subunit [K02337; EC 2.7.7.7]
  polC (Aocu_12140): DNA polymerase III alpha subunit [K03763; EC 2.7.7.7]
  dnaN (Aocu_00020): DNA polymerase III, beta subunit [K02338; EC 2.7.7.7]
  dnaX (Aocu_14520): DNA polymerase III, subunit gamma and tau [K02343; EC 2.7.7.7]
  holA (Aocu_10190): DNA polymerase III delta subunit [K02340; EC 2.7.7.7]
  holB (Aocu_13250): DNA polymerase III, delta prime subunit [K02341; EC 2.7.7.7]
  dnaQ (Aocu_10180): DNA polymerase III subunit epsilon [K02342; EC 2.7.7.7]
  ligA (Aocu_00460): NAD-dependent DNA ligase LigA [K01972; EC 6.5.1.2]
